Regulon: Bostr.25993s0288 targets
Species: Boechera stricta
Database: PlantRegMap
Method: promoter motif matches that lie in conserved elements or pass the FunTFBS conservation filter

Targets with a functional binding site (FunTFBS) (256):
Bostr.0556s0004 Bostr.0556s0123 Bostr.0556s0197 Bostr.0556s0328 Bostr.0556s0348 Bostr.0556s0402 Bostr.0556s0414 Bostr.0556s0415 Bostr.0556s0726 Bostr.0568s0045 Bostr.0568s0144 Bostr.0568s0333 Bostr.0568s0372 Bostr.0568s0400 Bostr.0568s0447 Bostr.0568s0490 Bostr.0597s0041 Bostr.0597s0089 Bostr.0597s0103 Bostr.0697s0105 Bostr.10040s0028 Bostr.10040s0256 Bostr.10040s0288 Bostr.10273s0109 Bostr.10273s0171
Bostr.10273s0231 Bostr.10273s0279 Bostr.10273s0320 Bostr.10273s0321 Bostr.10273s0360 Bostr.10273s0400 Bostr.10273s0431 Bostr.10273s0459 Bostr.10273s0462 Bostr.10273s0469 Bostr.10689s0064 Bostr.11568s0009 Bostr.11793s0004 Bostr.11793s0036 Bostr.11793s0037 Bostr.12659s0243 Bostr.12659s0274 Bostr.12659s0284 Bostr.12659s0367 Bostr.12863s0002 Bostr.13129s0021 Bostr.13129s0027 Bostr.13129s0162 Bostr.13129s0163 Bostr.13129s0215
Bostr.13129s0343 Bostr.13129s0353 Bostr.13129s0400 Bostr.13129s0497 Bostr.13129s0500 Bostr.13158s0182 Bostr.13158s0241 Bostr.13158s0272 Bostr.13158s0282 Bostr.13158s0317 Bostr.13158s0340 Bostr.13175s0055 Bostr.13175s0101 Bostr.13671s0071 Bostr.13671s0082 Bostr.13671s0313 Bostr.13671s0408 Bostr.14419s0057 Bostr.1460s0015 Bostr.1460s0021 Bostr.1460s0029 Bostr.1460s0056 Bostr.1460s0188 Bostr.1460s0189 Bostr.15654s0065
Bostr.15697s0013 Bostr.15697s0157 Bostr.15697s0160 Bostr.15697s0229 Bostr.15697s0423 Bostr.15774s0069 Bostr.15774s0223 Bostr.15774s0239 Bostr.17584s0010 Bostr.18351s0034 Bostr.18351s0341 Bostr.18473s0066 Bostr.18473s0104 Bostr.18473s0194 Bostr.19046s0013 Bostr.19046s0068 Bostr.19424s0043 Bostr.19424s0200 Bostr.19424s0255 Bostr.19424s0645 Bostr.19424s0697 Bostr.19424s0725 Bostr.19424s0733 Bostr.19424s0848 Bostr.19424s0856
Bostr.19424s0925 Bostr.19424s0957 Bostr.19424s1099 Bostr.19424s1124 Bostr.19427s0008 Bostr.20055s0058 Bostr.20129s0191 Bostr.20129s0296 Bostr.20129s0446 Bostr.20129s0495 Bostr.20129s0535 Bostr.20129s0536 Bostr.20129s0541 Bostr.20505s0080 Bostr.20903s0009 Bostr.20903s0010 Bostr.20903s0101 Bostr.21554s0008 Bostr.21942s0016 Bostr.22157s0027 Bostr.22252s0002 Bostr.22252s0131 Bostr.22252s0274 Bostr.22252s0305 Bostr.22252s0325
Bostr.22252s0348 Bostr.23794s0018 Bostr.23794s0054 Bostr.23794s0115 Bostr.23794s0352 Bostr.23794s0353 Bostr.23794s0422 Bostr.23794s0476 Bostr.23794s0649 Bostr.2392s0019 Bostr.24399s0077 Bostr.24513s0101 Bostr.24513s0174 Bostr.25219s0117 Bostr.25219s0509 Bostr.25219s0510 Bostr.25219s0511 Bostr.25463s0354 Bostr.25463s0394 Bostr.25542s0076 Bostr.2570s0220 Bostr.2570s0258 Bostr.25993s0006 Bostr.25993s0077 Bostr.25993s0506
Bostr.25993s0510 Bostr.2618s0027 Bostr.26527s0045 Bostr.26527s0391 Bostr.26527s0473 Bostr.26527s0474 Bostr.26675s0042 Bostr.26675s0122 Bostr.26675s0124 Bostr.26675s0177 Bostr.26675s0233 Bostr.26675s0382 Bostr.26833s0015 Bostr.26833s0058 Bostr.26833s0059 Bostr.26833s0254 Bostr.26833s0260 Bostr.26833s0284 Bostr.26833s0285 Bostr.26833s0353 Bostr.26833s0499 Bostr.26833s0707 Bostr.26833s0789 Bostr.26833s0872 Bostr.26833s0938
Bostr.26959s0162 Bostr.27895s0035 Bostr.27895s0050 Bostr.27895s0066 Bostr.27895s0119 Bostr.28243s0005 Bostr.28243s0025 Bostr.28243s0062 Bostr.28625s0297 Bostr.28625s0320 Bostr.2902s0062 Bostr.2902s0231 Bostr.2902s0257 Bostr.2902s0364 Bostr.2902s0366 Bostr.2902s0367 Bostr.29044s0040 Bostr.29044s0055 Bostr.29223s0108 Bostr.29246s0042 Bostr.29344s0006 Bostr.29827s0058 Bostr.29827s0082 Bostr.29827s0094 Bostr.29827s0105
Bostr.29827s0295 Bostr.30057s0082 Bostr.30275s0023 Bostr.30275s0185 Bostr.30275s0240 Bostr.30275s0262 Bostr.3148s0011 Bostr.3148s0267 Bostr.3148s0269 Bostr.3288s0082 Bostr.3359s0106 Bostr.3640s0040 Bostr.3640s0118 Bostr.3640s0166 Bostr.3877s0058 Bostr.5763s0034 Bostr.6192s0013 Bostr.6251s0051 Bostr.6251s0103 Bostr.6251s0161 Bostr.6758s0075 Bostr.6769s0006 Bostr.6864s0006 Bostr.6864s0031 Bostr.6864s0128
Bostr.6864s0138 Bostr.6864s0169 Bostr.6864s0184 Bostr.6864s0255 Bostr.7128s0016 Bostr.7128s0277 Bostr.7128s0278 Bostr.7128s0376 Bostr.7128s0461 Bostr.7128s0574 Bostr.7128s0606 Bostr.7128s0607 Bostr.7200s0045 Bostr.7200s0046 Bostr.7305s0022 Bostr.7305s0023 Bostr.7867s0006 Bostr.7867s0387 Bostr.7867s0489 Bostr.7867s0573 Bostr.7867s0608 Bostr.7867s0653 Bostr.7867s0949 Bostr.7867s0988 Bostr.7867s1251
Bostr.7867s1261 Bostr.7867s1299 Bostr.7867s1330 Bostr.7867s1423 Bostr.9345s0065 Bostr.9686s0009

Targets with a motif in a conserved element (758):
Bostr.25993s0004, Bostr.4824s0062, Bostr.29223s0112, Bostr.19424s0360, Bostr.2983s0110, Bostr.30275s0471, Bostr.13208s0005, Bostr.19424s0347, Bostr.25993s0174, Bostr.25993s0230, Bostr.7365s0024, Bostr.1460s0022, Bostr.13158s0294, Bostr.10273s0097, Bostr.13129s0490, Bostr.28625s0032, Bostr.25993s0224, Bostr.25993s0293, Bostr.26527s0278, Bostr.26833s0361, Bostr.9345s0010, Bostr.30275s0421, Bostr.26675s0154, Bostr.25219s0003, Bostr.7305s0083,
Bostr.0697s0153, Bostr.25993s0371, Bostr.7128s0130, Bostr.26326s0104, Bostr.26959s0233, Bostr.18473s0024, Bostr.7903s0062, Bostr.15697s0455, Bostr.3148s0270, Bostr.0568s0168, Bostr.22252s0077, Bostr.13129s0472, Bostr.19424s1121, Bostr.2983s0205, Bostr.0556s0114, Bostr.20505s0015, Bostr.26833s0736, Bostr.3288s0183, Bostr.13671s0352, Bostr.13158s0290, Bostr.22252s0273, Bostr.7903s0072, Bostr.10273s0105, Bostr.26675s0263, Bostr.2570s0053,
Bostr.26527s0353, Bostr.25463s0281, Bostr.30275s0215, Bostr.26675s0037, Bostr.6864s0045, Bostr.2983s0185, Bostr.18351s0422, Bostr.7903s0030, Bostr.7867s0830, Bostr.26959s0405, Bostr.6251s0120, Bostr.23794s0351, Bostr.15774s0347, Bostr.13158s0240, Bostr.3640s0033, Bostr.20129s0506, Bostr.7867s0418, Bostr.20129s0063, Bostr.20129s0533, Bostr.12659s0006, Bostr.2128s0047, Bostr.2128s0166, Bostr.4824s0071, Bostr.25463s0102, Bostr.4824s0069,
Bostr.3640s0014, Bostr.2570s0028, Bostr.19424s0210, Bostr.0597s0122, Bostr.27895s0036, Bostr.3359s0030, Bostr.26675s0384, Bostr.29827s0264, Bostr.27991s0013, Bostr.30275s0475, Bostr.0556s0585, Bostr.26959s0173, Bostr.20903s0053, Bostr.7867s0759, Bostr.7903s0176, Bostr.25219s0336, Bostr.23794s0607, Bostr.0568s0397, Bostr.25219s0276, Bostr.19424s1057, Bostr.2021s0109, Bostr.2983s0184, Bostr.25542s0018, Bostr.1601s0004, Bostr.0597s0175,
Bostr.19424s0740, Bostr.7128s0127, Bostr.22252s0248, Bostr.18351s0379, Bostr.9017s0012, Bostr.20129s0454, Bostr.18473s0305, Bostr.11793s0023, Bostr.15697s0450, Bostr.10199s0119, Bostr.26527s0081, Bostr.22252s0342, Bostr.11793s0022, Bostr.15774s0007, Bostr.10273s0215, Bostr.0597s0176, Bostr.2902s0372, Bostr.10040s0196, Bostr.19424s0670, Bostr.19424s0363, Bostr.28625s0319, Bostr.13129s0250, Bostr.7867s0290, Bostr.7128s0238, Bostr.26833s0338,
Bostr.23794s0262, Bostr.2570s0069, Bostr.13218s0001, Bostr.3640s0015, Bostr.23794s0162, Bostr.0556s0115, Bostr.28625s0295, Bostr.16335s0073, Bostr.0568s0475, Bostr.1460s0156, Bostr.15774s0059, Bostr.20505s0141, Bostr.25219s0299, Bostr.7128s0217, Bostr.12659s0302, Bostr.2902s0156, Bostr.13129s0483, Bostr.13175s0031, Bostr.13671s0242, Bostr.0597s0098, Bostr.3640s0179, Bostr.10689s0119, Bostr.26833s0712, Bostr.25219s0120, Bostr.15697s0115,
Bostr.7128s0552, Bostr.26833s0853, Bostr.20505s0105, Bostr.11793s0003, Bostr.18473s0166, Bostr.10199s0118, Bostr.22252s0279, Bostr.7867s0977, Bostr.18473s0348, Bostr.12659s0020, Bostr.20903s0065, Bostr.27895s0057, Bostr.3640s0029, Bostr.19424s0820, Bostr.24513s0112, Bostr.3359s0046, Bostr.12302s0098, Bostr.6864s0245, Bostr.11793s0043, Bostr.2618s0012, Bostr.15697s0085, Bostr.0568s0068, Bostr.2199s0002, Bostr.23794s0474, Bostr.20903s0062,
Bostr.22252s0206, Bostr.12722s0030, Bostr.3288s0133, Bostr.20505s0075, Bostr.7867s1135, Bostr.10040s0100, Bostr.7867s0800, Bostr.23794s0525, Bostr.0568s0260, Bostr.13671s0148, Bostr.7867s1393, Bostr.25993s0060, Bostr.0568s0040, Bostr.12302s0164, Bostr.7867s1509, Bostr.29044s0102, Bostr.3288s0168, Bostr.26675s0346, Bostr.7867s1237, Bostr.23794s0597, Bostr.20129s0445, Bostr.13129s0241, Bostr.12659s0100, Bostr.7128s0270, Bostr.2570s0249,
Bostr.13129s0255, Bostr.12659s0009, Bostr.22157s0142, Bostr.0556s0268, Bostr.27895s0164, Bostr.2570s0067, Bostr.5022s0010, Bostr.7867s1398, Bostr.26326s0094, Bostr.7128s0184, Bostr.7867s0264, Bostr.13175s0016, Bostr.14419s0061, Bostr.22157s0068, Bostr.25219s0341, Bostr.30275s0162, Bostr.25993s0366, Bostr.26959s0157, Bostr.12659s0312, Bostr.13671s0258, Bostr.12659s0242, Bostr.26326s0073, Bostr.5325s0111, Bostr.13158s0095, Bostr.7128s0595,
Bostr.13158s0096, Bostr.19424s1077, Bostr.10040s0104, Bostr.23794s0733, Bostr.13158s0353, Bostr.25219s0386, Bostr.29223s0136, Bostr.6864s0165, Bostr.7128s0499, Bostr.0556s0320, Bostr.0697s0021, Bostr.12302s0141, Bostr.22157s0133, Bostr.25993s0274, Bostr.25542s0200, Bostr.29344s0001, Bostr.20055s0040, Bostr.0568s0149, Bostr.25219s0262, Bostr.20129s0366, Bostr.10689s0095, Bostr.7867s0512, Bostr.23794s0170, Bostr.7200s0061, Bostr.13671s0465,
Bostr.0556s0313, Bostr.6864s0233, Bostr.25463s0156, Bostr.0568s0320, Bostr.19424s0851, Bostr.26833s0864, Bostr.3359s0134, Bostr.13671s0048, Bostr.26527s0050, Bostr.2128s0040, Bostr.22157s0150, Bostr.23794s0357, Bostr.24399s0036, Bostr.3359s0072, Bostr.23794s0708, Bostr.18473s0170, Bostr.27991s0078, Bostr.26833s0507, Bostr.19424s0196, Bostr.13129s0075, Bostr.7128s0691, Bostr.25993s0067, Bostr.26675s0193, Bostr.0568s0146, Bostr.23794s0608,
Bostr.0899s0002, Bostr.0597s0077, Bostr.3288s0214, Bostr.0556s0314, Bostr.23997s0009, Bostr.20129s0120, Bostr.0568s0322, Bostr.7867s0927, Bostr.0556s0392, Bostr.0697s0152, Bostr.2618s0038, Bostr.18351s0137, Bostr.12659s0010, Bostr.10689s0080, Bostr.3288s0053, Bostr.0597s0133, Bostr.0556s0705, Bostr.23794s0568, Bostr.29223s0050, Bostr.20505s0107, Bostr.30275s0416, Bostr.18351s0223, Bostr.5325s0043, Bostr.13671s0458, Bostr.28625s0190,
Bostr.13129s0332, Bostr.26527s0082, Bostr.0124s0066, Bostr.15697s0216, Bostr.7867s0866, Bostr.26527s0336, Bostr.19424s0808, Bostr.26833s0473, Bostr.15774s0253, Bostr.19424s0633, Bostr.24513s0138, Bostr.13129s0062, Bostr.4825s0007, Bostr.7128s0634, Bostr.6864s0048, Bostr.26833s0587, Bostr.25219s0344, Bostr.11793s0032, Bostr.13129s0414, Bostr.2618s0041, Bostr.25219s0383, Bostr.3288s0034, Bostr.3359s0133, Bostr.24513s0224, Bostr.15697s0021,
Bostr.0124s0138, Bostr.7128s0240, Bostr.13158s0217, Bostr.1460s0094, Bostr.10040s0213, Bostr.4824s0054, Bostr.25494s0043, Bostr.10273s0333, Bostr.7867s1581, Bostr.19424s0279, Bostr.28625s0188, Bostr.13158s0196, Bostr.18473s0299, Bostr.7867s0160, Bostr.13175s0015, Bostr.7867s0799, Bostr.26833s0153, Bostr.7128s0635, Bostr.0568s0003, Bostr.7867s1225, Bostr.26833s0406, Bostr.7128s0024, Bostr.15697s0051, Bostr.0568s0274, Bostr.28625s0292,
Bostr.7903s0131, Bostr.20129s0037, Bostr.29246s0007, Bostr.28625s0108, Bostr.18351s0255, Bostr.10689s0042, Bostr.7128s0153, Bostr.0568s0338, Bostr.3288s0025, Bostr.7867s1084, Bostr.20055s0076, Bostr.20129s0341, Bostr.20129s0538, Bostr.13158s0319, Bostr.22252s0080, Bostr.2021s0123, Bostr.26833s0304, Bostr.20505s0042, Bostr.22252s0107, Bostr.8819s0172, Bostr.7867s1157, Bostr.12659s0295, Bostr.7365s0057, Bostr.19424s0842, Bostr.28625s0293,
Bostr.7128s0025, Bostr.18351s0027, Bostr.26527s0363, Bostr.10273s0168, Bostr.28625s0051, Bostr.12722s0036, Bostr.18473s0109, Bostr.20129s0158, Bostr.13129s0172, Bostr.7867s1403, Bostr.0568s0254, Bostr.0124s0052, Bostr.13671s0174, Bostr.10273s0252, Bostr.15697s0186, Bostr.26833s0902, Bostr.13129s0362, Bostr.9638s0022, Bostr.25993s0570, Bostr.18473s0362, Bostr.2983s0034, Bostr.26959s0404, Bostr.20129s0452, Bostr.20129s0528, Bostr.13671s0054,
Bostr.20505s0140, Bostr.0556s0066, Bostr.26833s0399, Bostr.22252s0189, Bostr.0568s0024, Bostr.7903s0136, Bostr.2983s0144, Bostr.26833s0232, Bostr.28625s0149, Bostr.0556s0682, Bostr.29223s0007, Bostr.16335s0080, Bostr.13129s0363, Bostr.20129s0152, Bostr.26675s0436, Bostr.10689s0052, Bostr.9345s0043, Bostr.1460s0031, Bostr.13129s0426, Bostr.26833s0509, Bostr.13158s0289, Bostr.26833s0073, Bostr.26833s0180, Bostr.3640s0100, Bostr.23794s0138,
Bostr.22157s0009, Bostr.19424s0902, Bostr.10273s0163, Bostr.29044s0110, Bostr.9345s0008, Bostr.4825s0015, Bostr.0556s0008, Bostr.3359s0110, Bostr.25542s0123, Bostr.13129s0173, Bostr.25993s0367, Bostr.0568s0038, Bostr.20055s0043, Bostr.8819s0058, Bostr.0568s0451, Bostr.29223s0041, Bostr.10689s0130, Bostr.26833s0697, Bostr.22157s0020, Bostr.26675s0039, Bostr.25993s0243, Bostr.19424s0991, Bostr.6864s0069, Bostr.1460s0194, Bostr.26527s0163,
Bostr.8819s0162, Bostr.0568s0267, Bostr.0568s0473, Bostr.2199s0018, Bostr.19424s0427, Bostr.19046s0078, Bostr.2128s0171, Bostr.28625s0178, Bostr.3288s0169, Bostr.6251s0057, Bostr.7867s0794, Bostr.26675s0437, Bostr.24399s0014, Bostr.0124s0172, Bostr.2570s0123, Bostr.18351s0073, Bostr.10040s0212, Bostr.30275s0214, Bostr.5325s0114, Bostr.2902s0165, Bostr.15774s0254, Bostr.22252s0178, Bostr.25219s0337, Bostr.14419s0062, Bostr.8819s0014,
Bostr.7867s1139, Bostr.0124s0179, Bostr.26527s0131, Bostr.30275s0321, Bostr.22252s0321, Bostr.13671s0208, Bostr.18473s0090, Bostr.18473s0101, Bostr.5763s0055, Bostr.20910s0012, Bostr.9345s0057, Bostr.19424s0705, Bostr.7867s0037, Bostr.19424s0969, Bostr.20129s0304, Bostr.26833s0498, Bostr.2902s0042, Bostr.15697s0196, Bostr.3877s0034, Bostr.13129s0155, Bostr.20055s0075, Bostr.7128s0021, Bostr.18473s0089, Bostr.19424s0796, Bostr.28625s0179,
Bostr.7867s0449, Bostr.7867s1484, Bostr.10689s0008, Bostr.0556s0793, Bostr.22157s0152, Bostr.25993s0466, Bostr.7867s0976, Bostr.19424s0472, Bostr.4824s0045, Bostr.29827s0159, Bostr.3279s0017, Bostr.30275s0165, Bostr.15697s0072, Bostr.10273s0216, Bostr.2983s0150, Bostr.23794s0464, Bostr.3640s0049, Bostr.0568s0104, Bostr.2570s0095, Bostr.22252s0060, Bostr.2902s0209, Bostr.22157s0083, Bostr.5022s0125, Bostr.10273s0218, Bostr.7867s0232,
Bostr.29827s0051, Bostr.22252s0302, Bostr.13671s0427, Bostr.15774s0256, Bostr.26959s0186, Bostr.26833s0650, Bostr.20129s0390, Bostr.19046s0079, Bostr.30275s0200, Bostr.10689s0097, Bostr.24561s0001, Bostr.26833s0141, Bostr.7200s0095, Bostr.19427s0023, Bostr.7867s0883, Bostr.7867s0478, Bostr.7867s1284, Bostr.29223s0102, Bostr.19424s0450, Bostr.26675s0400, Bostr.2570s0055, Bostr.18351s0061, Bostr.2902s0034, Bostr.1460s0153, Bostr.19424s1131,
Bostr.18473s0032, Bostr.22252s0165, Bostr.20505s0016, Bostr.9345s0064, Bostr.8705s0001, Bostr.2570s0241, Bostr.10040s0101, Bostr.25542s0035, Bostr.13129s0074, Bostr.16335s0074, Bostr.29827s0237, Bostr.25463s0247, Bostr.29223s0145, Bostr.3640s0006, Bostr.1460s0009, Bostr.13671s0149, Bostr.13404s0004, Bostr.3148s0056, Bostr.23794s0087, Bostr.13083s0047, Bostr.15697s0451, Bostr.7867s1272, Bostr.25993s0443, Bostr.0568s0373, Bostr.29223s0101,
Bostr.0597s0171, Bostr.13158s0021, Bostr.25993s0318, Bostr.25219s0544, Bostr.7128s0034, Bostr.10040s0205, Bostr.7128s0074, Bostr.19424s0990, Bostr.0697s0059, Bostr.0556s0331, Bostr.3877s0063, Bostr.7200s0012, Bostr.0124s0185, Bostr.1460s0135, Bostr.5022s0107, Bostr.7128s0258, Bostr.12659s0215, Bostr.28243s0060, Bostr.15654s0005, Bostr.22252s0310, Bostr.18473s0046, Bostr.7867s0975, Bostr.9638s0049, Bostr.7200s0024, Bostr.3359s0020,
Bostr.5325s0009, Bostr.19424s0660, Bostr.7903s0005, Bostr.30275s0110, Bostr.25993s0372, Bostr.25542s0036, Bostr.13671s0387, Bostr.13129s0055, Bostr.18473s0334, Bostr.19046s0026, Bostr.26675s0217, Bostr.29827s0274, Bostr.25993s0444, Bostr.0568s0541, Bostr.1460s0008, Bostr.13158s0354, Bostr.15697s0382, Bostr.2902s0356, Bostr.7128s0138, Bostr.15697s0187, Bostr.0597s0120, Bostr.27895s0125, Bostr.1460s0192, Bostr.26833s0088, Bostr.6864s0047,
Bostr.26527s0442, Bostr.10273s0046, Bostr.15860s0005, Bostr.30275s0392, Bostr.25542s0160, Bostr.26675s0208, Bostr.25375s0012, Bostr.28794s0016, Bostr.8819s0133, Bostr.12659s0002, Bostr.27895s0074, Bostr.13175s0061, Bostr.23794s0303, Bostr.13129s0161, Bostr.7365s0055, Bostr.6251s0059, Bostr.6251s0022, Bostr.12659s0212, Bostr.19424s0120, Bostr.0556s0067, Bostr.7867s1458, Bostr.7867s0844, Bostr.6864s0239, Bostr.7867s1209, Bostr.3640s0003,
Bostr.10040s0085, Bostr.22252s0112, Bostr.6864s0158, Bostr.20505s0070, Bostr.19424s1091, Bostr.13671s0257, Bostr.7128s0590, Bostr.7867s1407, Bostr.2983s0049, Bostr.0124s0038, Bostr.18473s0347, Bostr.10689s0096, Bostr.12659s0120, Bostr.13129s0115, Bostr.0124s0181, Bostr.18473s0319, Bostr.13671s0256, Bostr.1040s0058, Bostr.7867s0704, Bostr.19424s0361, Bostr.29827s0122, Bostr.7903s0078, Bostr.20129s0339, Bostr.7867s0470, Bostr.19424s0916,
Bostr.10199s0140, Bostr.10040s0029, Bostr.13129s0117, Bostr.4824s0055, Bostr.1460s0134, Bostr.30275s0470, Bostr.23794s0598, Bostr.0556s0733, Bostr.0568s0039, Bostr.6864s0036, Bostr.12659s0029, Bostr.3640s0004, Bostr.3640s0034, Bostr.3148s0198, Bostr.0124s0014, Bostr.10273s0106, Bostr.25570s0009, Bostr.15697s0375, Bostr.18473s0284, Bostr.10040s0241, Bostr.20903s0106, Bostr.7867s1597, Bostr.5022s0108, Bostr.19424s0526, Bostr.0124s0013,
Bostr.26959s0232, Bostr.2570s0005, Bostr.7903s0159, Bostr.23794s0266, Bostr.7867s1317, Bostr.10273s0471, Bostr.22252s0164, Bostr.30275s0322, Bostr.25570s0023, Bostr.25542s0230, Bostr.12659s0198, Bostr.8819s0069, Bostr.18351s0423, Bostr.28794s0002, Bostr.15697s0026, Bostr.24513s0132, Bostr.0568s0383, Bostr.7867s0513, Bostr.26959s0231, Bostr.0568s0139, Bostr.26833s0526, Bostr.5763s0014, Bostr.19424s0821, Bostr.25219s0545, Bostr.7128s0252,
Bostr.7867s0532, Bostr.0556s0478, Bostr.7867s0575, Bostr.24399s0070, Bostr.13671s0050, Bostr.7903s0063, Bostr.18351s0333, Bostr.9345s0019, Bostr.3640s0050, Bostr.25219s0113, Bostr.19424s0917, Bostr.29827s0208, Bostr.2128s0154, Bostr.26959s0011, Bostr.22252s0278, Bostr.23794s0206, Bostr.3359s0038, Bostr.12659s0021, Bostr.7867s1626, Bostr.26959s0005, Bostr.28625s0215, Bostr.0568s0015, Bostr.25993s0223, Bostr.3640s0020, Bostr.19424s1076,
Bostr.15697s0162, Bostr.15774s0039, Bostr.25463s0212, Bostr.24513s0128, Bostr.3640s0005, Bostr.7867s0828, Bostr.25219s0309, Bostr.10199s0101
